DUMP biosynthesis in Corynebacterium gallinarum

Class: Pyrimidine metabolism. Proteins placed by automatic annotation (unreviewed entries).

Sub-pathway: dUMP from dCTP
Step 1 of 1: dCTP deaminase (dUMP-forming) (EC 3.5.4.30). Genes: dcd (H9627_07650, A0A8I0LCA9)
  dCTP + 2 H2O = dUMP + NH4(+) + diphosphate [RHEA:19205]

Sub-pathway: dUMP from dCTP (dUTP route)
Step 2 of 2: dUTP diphosphatase (EC 3.6.1.23). Genes: dut (H9627_08005, A0A8I0HEE4)
  dUTP + H2O = dUMP + diphosphate + H(+) [RHEA:10248]
